Phosphatidylethanolamine biosynthesis in Marinomonas pollencensis

Class: Phospholipid metabolism. Proteins placed by automatic annotation (unreviewed entries).

Sub-pathway: phosphatidylethanolamine from CDP-diacylglycerol
Step 2 of 2: phosphatidylserine decarboxylase (EC 4.1.1.65). Genes: psd (DFP81_11339, A0A3E0DJI6)
  a 1,2-diacyl-sn-glycero-3-phospho-L-serine + H(+) = a 1,2-diacyl-sn-glycero-3-phosphoethanolamine + CO2 [RHEA:20828]
